Mucin type O-glycan biosynthesis - Pseudorca crassidens (false killer whale)
KEGG pathway pcrs00512
Organism: Pseudorca crassidens (false killer whale)
Projected from a reference pathway through KEGG orthologs, so not all of it need apply to this organism.
Only part of this genome's gene assignments is listed here.
Class: Metabolism > Glycan biosynthesis and metabolism

O-glycans are a class of glycans that modify serine or threonine residues of proteins. Biosynthesis of O-glycans starts from the transfer of N-acetylgalactosamine (GalNAc) to serine or threonine. The first GalNAc may be extended with sugars including galactose, N-acetylglucosamine, fucose, or sialic acid, but not mannose, glucose, or xylose. Depending on the sugars added, there are four common O-glycan core structures, cores 1 through 4, and an additional four, cores 5 though 8. Mucins are highly O-glycosylated glycoproteins ubiquitous in mucous secretions on cell surfaces and in body fluids. Mucin O-glycans can be branched, and many sugars or groups of sugars are antigenic. Important modifications of mucin O-glycans include O-acetylation of sialic acid and O-sulfation of galactose and N-acetylglucosamine.

## O-glycan biosynthesis, mucin type core (module M00056, partly present)
(1) [Protein]-L-serine + UDP-N-acetyl-D-galactosamine => Tn antigen. UDP-N-acetyl-D-galactosamine + [Protein]-L-serine <=> UDP + Tn antigen (R05907, EC 2.4.1.41). Catalysed by polypeptide N-acetylgalactosaminyltransferase: GALNT2 (137209438), GALNT10 (137221918), GALNT5 (137226631).
(2) Tn antigen => Thomsen-Friedenreich antigen. UDP-D-galactose + Tn antigen <=> UDP + Thomsen-Friedenreich antigen (R05908, EC 2.4.1.122). Catalysed by glycoprotein-N-acetylgalactosamine 3-beta-galactosyltransferase: C1GALT1 (137229027).
(3) Thomsen-Friedenreich antigen => (Gal)1 (GalNAc)1 (GlcNAc)1 (Ser/Thr)1. UDP-N-acetyl-D-glucosamine + Thomsen-Friedenreich antigen <=> UDP + G00025 (R05912, EC 2.4.1.102). Catalysed by N-acetylglucosaminyltransferase 3, mucin type: GCNT3 (137230080); beta-1,6-N-acetylglucosaminyltransferase 4: GCNT4 (137221397).
(4) From the product of step 1: Tn antigen => (GalNAc)1 (GlcNAc)1 (Ser/Thr)1. Reaction R05909.
(5) (GalNAc)1 (GlcNAc)1 (Ser/Thr)1 => (GalNAc)1 (GlcNAc)2 (Ser/Thr)1. UDP-N-acetyl-D-glucosamine + G00028 <=> UDP + G00029 (R05915, EC 2.4.1.148). Catalysed by N-acetylglucosaminyltransferase 3, mucin type: GCNT3.
(6) From the product of step 1: Tn antigen => (GalNAc)1 (GlcNAc)1 (Ser/Thr)1. Reaction R05910.

## Further reactions
* Sialyl T antigen => (Gal)1 (GalNAc)1 (Neu5Ac)2 (Ser/Thr)1. CMP-N-acetylneuraminate + Sialyl T antigen <=> CMP + G00027 (R05914, EC 2.4.3.7). Catalysed by N-acetylgalactosaminide alpha-2,6-sialyltransferase (sialyltransferase 7D): ST6GALNAC4 (137227414).
* (GalNAc)1 (GlcNAc)1 (Ser/Thr)1 => (Gal)1 (GalNAc)1 (GlcNAc)1 (Ser/Thr)1. UDP-D-galactose + G00031 <=> UDP + G00032 (R07628, EC 2.4.1.-). Catalysed by beta-1,4-galactosyltransferase 5: B4GALT5 (137207980), LOC137226359 (137226359).
